A KEGG organism pathway
Organism: Methanoculleus bourgensis MAB1 (Prokaryotes > Archaea > Methanobacteriota > Methanoculleus)
Genes are placed on KEGG's reference pathway by orthology. The organism may not use every step.

## Genes
mutS (MMAB1_0392): DNA mismatch repair protein MutS [K03555]
mutL (MMAB1_0391): DNA mismatch repair protein MutL [K03572]
MMAB1_0366: exonuclease VII, large subunit (fragment) [K03601; EC 3.1.11.6]
MMAB1_0364: Exodeoxyribonuclease VII small subunit [K03602; EC 3.1.11.6]
MMAB1_0435: conserved protein of unknown function [K07462; EC 3.1.-.-]
MMAB1_0982: protein of unknown function [K07462; EC 3.1.-.-]
mjaIIIM (MMAB1_0424): Modification methylase MjaIII [K06223; EC 2.1.1.72]
MMAB1_1469: DNA polymerase sliding clamp (fragment) [K04802]
lig (MMAB1_0658): DNA ligase [K10747; EC 6.5.1.1, 6.5.1.6, 6.5.1.7]

Name of this pathway: Mismatch repair - Methanoculleus bourgensis MAB1
KEGG pathway mema03430
Class: Genetic Information Processing > Replication and repair

DNA mismatch repair (MMR) is a highly conserved biological pathway that plays a key role in maintaining genomic stability. MMR corrects DNA mismatches generated during DNA replication, thereby preventing mutations from becoming permanent in dividing cells. MMR also suppresses homologous recombination and was recently shown to play a role in DNA damage signaling. Defects in MMR are associated with genome-wide instability, predisposition to certain types of cancer including HNPCC, resistance to certain chemotherapeutic agents, and abnormalities in meiosis and sterility in mammalian systems. The Escherichia coli MMR pathway has been extensively studied and is well characterized. In E. coli, the mismatch-activated MutS-MutL-ATP complex licenses MutH to incise the nearest unmethylated GATC sequence. UvrD and an exonuclease generate a gap. This gap is filled by pol III and DNA ligase. The GATC sites are then methylated by Dam. Several human MMR proteins have been identified based on their homology to E. coli MMR proteins. These include human homologs of MutS and MutL. Although E. coli MutS and MutL proteins are homodimers, human MutS and MutL homologs are heterodimers. The role of hemimethylated dGATC sites as a signal for strand discrimination is not conserved from E. coli to human. Human MMR is presumed to be nick-directed in vivo, and is thought to discriminate daughter and template strands using a strand-specific nick.
